Fatty acid biosynthesis in Mycolicibacterium elephantis DSM 44368

Class: Lipid metabolism. Proteins placed by automatic annotation (unreviewed entries).

Other members. Genes: MELE44368_02890 (A0A439DV66), acpP (MELE44368_01485, A0A439E0F9)
